MapMan bin: Vesicle trafficking > post-Golgi trafficking > clathrin coated vesicle (CCV) machinery > AP-1 trans-Golgi network cargo adaptor complex > large subunit beta (AP1/2B)
Species: Carica papaya
Database: MapMan bin assignment (PLAZA 5.0)
Identifier: 22.3.1.2.2
Parent bin: Vesicle trafficking > post-Golgi trafficking > clathrin coated vesicle (CCV) machinery > AP-1 trans-Golgi network cargo adaptor complex

Genes assigned to this bin (1):
- Cpa.g.sc180.11
